Purine metabolism - Xiphophorus couchianus (Monterrey platyfish)
KEGG pathway xco00230
Organism: Xiphophorus couchianus (Monterrey platyfish) (Eukaryotes > Animals > Fishes > other Teleostei)
Genes are placed on KEGG's reference pathway by orthology. The organism may not use every step.
Class: Metabolism > Nucleotide metabolism

De novo purine biosynthesis, PRPP + glutamine => IMP (module M00048, complete in this genome)
Step 1: 5-Phospho-alpha-D-ribose 1-diphosphate + L-Glutamine => 5-Phosphoribosylamine. 5-Phosphoribosylamine + Diphosphate + L-Glutamate <=> L-Glutamine + 5-Phospho-alpha-D-ribose 1-diphosphate + H2O (R01072, EC 2.4.2.14). Catalysed by amidophosphoribosyltransferase: ppat (114151175).
Step 2: 5-Phosphoribosylamine => 5'-Phosphoribosylglycinamide. ATP + 5-Phosphoribosylamine + Glycine <=> ADP + Orthophosphate + 5'-Phosphoribosylglycinamide (R04144, EC 6.3.4.13). Catalysed by phosphoribosylamine--glycine ligase / phosphoribosylglycinamide formyltransferase / phosphoribosylformylglycinamidine cyclo-ligase: gart (114140906).
Step 3: 5'-Phosphoribosylglycinamide => 5'-Phosphoribosyl-N-formylglycinamide. 10-Formyltetrahydrofolate + 5'-Phosphoribosylglycinamide <=> Tetrahydrofolate + 5'-Phosphoribosyl-N-formylglycinamide (R04325, EC 2.1.2.2). Catalysed by phosphoribosylamine--glycine ligase / phosphoribosylglycinamide formyltransferase / phosphoribosylformylglycinamidine cyclo-ligase: gart.
Step 4: 5'-Phosphoribosyl-N-formylglycinamide => 2-(Formamido)-N1-(5'-phosphoribosyl)acetamidine. ATP + 5'-Phosphoribosyl-N-formylglycinamide + L-Glutamine + H2O <=> ADP + Orthophosphate + 2-(Formamido)-N1-(5'-phosphoribosyl)acetamidine + L-Glutamate (R04463, EC 6.3.5.3). Catalysed by phosphoribosylformylglycinamidine synthase: pfas (114151336).
Step 5: 2-(Formamido)-N1-(5'-phosphoribosyl)acetamidine => Aminoimidazole ribotide. ATP + 2-(Formamido)-N1-(5'-phosphoribosyl)acetamidine <=> ADP + Orthophosphate + Aminoimidazole ribotide (R04208, EC 6.3.3.1). Catalysed by phosphoribosylamine--glycine ligase / phosphoribosylglycinamide formyltransferase / phosphoribosylformylglycinamidine cyclo-ligase: gart.
Step 6: Aminoimidazole ribotide => 5-Carboxyamino-1-(5-phospho-D-ribosyl)imidazole. Reaction R07404. No gene is listed for this step.
Step 7: 5-Carboxyamino-1-(5-phospho-D-ribosyl)imidazole <=> 1-(5-Phospho-D-ribosyl)-5-amino-4-imidazolecarboxylate. Reaction R07405. No gene is listed for this step.
Alternative to steps 6-7: Aminoimidazole ribotide <=> 1-(5-Phospho-D-ribosyl)-5-amino-4-imidazolecarboxylate. 1-(5-Phospho-D-ribosyl)-5-amino-4-imidazolecarboxylate <=> Aminoimidazole ribotide + CO2 (R04209, EC 4.1.1.21). Catalysed by phosphoribosylaminoimidazole carboxylase / phosphoribosylaminoimidazole-succinocarboxamide synthase: paics (114151174).
Step 8: 1-(5-Phospho-D-ribosyl)-5-amino-4-imidazolecarboxylate <=> 1-(5'-Phosphoribosyl)-5-amino-4-(N-succinocarboxamide)-imidazole. ATP + 1-(5-Phospho-D-ribosyl)-5-amino-4-imidazolecarboxylate + L-Aspartate <=> ADP + Orthophosphate + 1-(5'-Phosphoribosyl)-5-amino-4-(N-succinocarboxamide)-imidazole (R04591, EC 6.3.2.6). Catalysed by phosphoribosylaminoimidazole carboxylase / phosphoribosylaminoimidazole-succinocarboxamide synthase: paics.
Step 9: 1-(5'-Phosphoribosyl)-5-amino-4-(N-succinocarboxamide)-imidazole <=> 1-(5'-Phosphoribosyl)-5-amino-4-imidazolecarboxamide. 1-(5'-Phosphoribosyl)-5-amino-4-(N-succinocarboxamide)-imidazole <=> Fumarate + 1-(5'-Phosphoribosyl)-5-amino-4-imidazolecarboxamide (R04559, EC 4.3.2.2). Catalysed by adenylosuccinate lyase: adsl (114160295).
Step 10: 1-(5'-Phosphoribosyl)-5-amino-4-imidazolecarboxamide => 1-(5'-Phosphoribosyl)-5-formamido-4-imidazolecarboxamide. 10-Formyltetrahydrofolate + 1-(5'-Phosphoribosyl)-5-amino-4-imidazolecarboxamide <=> Tetrahydrofolate + 1-(5'-Phosphoribosyl)-5-formamido-4-imidazolecarboxamide (R04560, EC 2.1.2.3). Catalysed by phosphoribosylaminoimidazolecarboxamide formyltransferase / IMP cyclohydrolase: atic (114142635).
Step 11: 1-(5'-Phosphoribosyl)-5-formamido-4-imidazolecarboxamide <=> IMP. IMP + H2O <=> 1-(5'-Phosphoribosyl)-5-formamido-4-imidazolecarboxamide (R01127, EC 3.5.4.10). Catalysed by phosphoribosylaminoimidazolecarboxamide formyltransferase / IMP cyclohydrolase: atic.

Adenine ribonucleotide degradation, AMP => Urate (module M00958, complete in this genome)
Step 1: AMP => IMP. AMP + H2O <=> IMP + Ammonia (R00181, EC 3.5.4.6). Catalysed by AMP deaminase: ampd2a (114135319), ampd3a (114143777), ampd2b (114147733), ampd1 (114147973), ampd3b (114150591).
Step 2: IMP => Inosine. IMP + H2O <=> Inosine + Orthophosphate (R01126, EC 3.1.3.5). Catalysed by 5'-nucleotidase: 114134727, nt5c2a (114137422), nt5c2b (114145619), nt5c2l1 (114150039), 114151612, nt5m (114152160), nt5c1aa (114156599), 114158808; 5'-nucleotidase: nt5e (114158963).
Step 3: From the substrate of step 1: AMP => Adenosine. AMP + H2O <=> Adenosine + Orthophosphate (R00183, EC 3.1.3.5). Catalysed by 5'-nucleotidase: 114134727, nt5c2a, nt5c2b, nt5c2l1, 114151612, nt5m, nt5c1aa, 114158808; 5'-nucleotidase: nt5e.
Step 4: Adenosine => Inosine. Adenosine + H2O <=> Inosine + Ammonia (R01560, EC 3.5.4.4). Catalysed by purine-nucleoside/S-methyl-5'-thioadenosine phosphorylase / adenosine deaminase: lacc1 (114147724).
Step 5: Inosine <=> Hypoxanthine. Inosine + Orthophosphate <=> Hypoxanthine + alpha-D-Ribose 1-phosphate (R01863, EC 2.4.2.1). Catalysed by purine-nucleoside phosphorylase: pnp6 (114134661), pnp4a (114134948), pnp4b (114140150), pnp5b (114146406), pnp5a (114157276); purine-nucleoside/S-methyl-5'-thioadenosine phosphorylase / adenosine deaminase: lacc1.
Step 6: Hypoxanthine => Xanthine. Hypoxanthine + NAD+ + H2O <=> Xanthine + NADH + H+ (R01768, EC 1.17.1.4). Catalysed by xanthine dehydrogenase/oxidase: xdh (114140507). Alternatively: Hypoxanthine + Oxygen + H2O <=> Xanthine + Hydrogen peroxide (R01769, EC 1.17.3.2). Catalysed by xanthine dehydrogenase/oxidase: xdh.
Step 7: Xanthine => Urate. Xanthine + NAD+ + H2O <=> Urate + NADH + H+ (R02103, EC 1.17.1.4). Catalysed by xanthine dehydrogenase/oxidase: xdh. Alternatively: Xanthine + H2O + Oxygen <=> Urate + Hydrogen peroxide (R02107, EC 1.17.3.2). Catalysed by xanthine dehydrogenase/oxidase: xdh.

Guanine ribonucleotide biosynthesis, IMP => GDP,GTP (module M00050, complete in this genome)
Step 1: IMP => Xanthosine 5'-phosphate. IMP + NAD+ + H2O <=> Xanthosine 5'-phosphate + NADH + H+ (R01130, EC 1.1.1.205). Catalysed by IMP dehydrogenase: impdh1a (114136685), impdh2 (114138300), impdh1b (114160817).
Step 2: Xanthosine 5'-phosphate => GMP. ATP + Xanthosine 5'-phosphate + Ammonia <=> AMP + Diphosphate + GMP (R01230, EC 6.3.5.2). Catalysed by GMP synthase (glutamine-hydrolysing): gmps (114161898). Alternatively: ATP + Xanthosine 5'-phosphate + L-Glutamine + H2O <=> AMP + Diphosphate + GMP + L-Glutamate (R01231, EC 6.3.5.2). Catalysed by GMP synthase (glutamine-hydrolysing): gmps.
Step 3: GMP <=> GDP. ATP + GMP <=> ADP + GDP (R00332, EC 2.7.4.8). Catalysed by guanylate kinase: guk1a (114146481), guk1b (114151398).
Step 4: GDP <=> GTP. ATP + GDP <=> ADP + GTP (R00330, EC 2.7.4.6). Catalysed by nucleoside-diphosphate kinase: 114150747, nme7 (114151516), nme6 (114159097), 114159786, nme3 (114159791), nme4 (114160192); adenylate/nucleoside-diphosphate kinase: ak9 (114158136).

Guanine ribonucleotide degradation, GMP => Urate (module M00959, complete in this genome)
Step 1: GMP => Guanosine. GMP + H2O <=> Guanosine + Orthophosphate (R01227, EC 3.1.3.5). Catalysed by 5'-nucleotidase: 114134727, nt5c2a, nt5c2b, nt5c2l1, 114151612, nt5m, nt5c1aa, 114158808; 5'-nucleotidase: nt5e.
Step 2: Guanosine <=> Guanine. Guanosine + Orthophosphate <=> Guanine + alpha-D-Ribose 1-phosphate (R02147, EC 2.4.2.1). Catalysed by purine-nucleoside phosphorylase: pnp6, pnp4a, pnp4b, pnp5b, pnp5a; purine-nucleoside/S-methyl-5'-thioadenosine phosphorylase / adenosine deaminase: lacc1.
Step 3: Guanine => Xanthine. Guanine + H2O <=> Xanthine + Ammonia (R01676, EC 3.5.4.3). Catalysed by guanine deaminase: gda (114155053).
Step 4: Xanthine => Urate. Reaction R02103 (xdh), as in step 7 of module M00958. Alternatively: Reaction R02107 (xdh), as in step 7 of module M00958.

Adenine ribonucleotide biosynthesis, IMP => ADP,ATP (module M00049, complete in this genome)
Step 1: IMP => N6-(1,2-Dicarboxyethyl)-AMP. GTP + IMP + L-Aspartate <=> GDP + Orthophosphate + N6-(1,2-Dicarboxyethyl)-AMP (R01135, EC 6.3.4.4). Catalysed by adenylosuccinate synthase: adss1 (114134842).
Step 2: N6-(1,2-Dicarboxyethyl)-AMP => AMP. N6-(1,2-Dicarboxyethyl)-AMP <=> Fumarate + AMP (R01083, EC 4.3.2.2). Catalysed by adenylosuccinate lyase: adsl.
Step 3: AMP <=> ADP. ATP + AMP <=> 2 ADP (R00127, EC 2.7.4.3). Catalysed by adenylate/nucleoside-diphosphate kinase: ak9. Alternatively: Nucleoside triphosphate + AMP <=> NDP + ADP (R00333, EC 2.7.4.10). Catalysed by nucleoside-triphosphate--adenylate kinase: ak3 (114149545).
Step 4: ADP <=> ATP. ATP + NDP <=> ADP + Nucleoside triphosphate (R00331, EC 2.7.4.6). Catalysed by nucleoside-diphosphate kinase: 114150747, nme7, nme6, 114159786, nme3, nme4; adenylate/nucleoside-diphosphate kinase: ak9.

Deoxyribonucleotide biosynthesis, ADP/GDP/CDP/UDP => dATP/dGTP/dCTP/dUTP (module M00053, complete in this genome)
Step 1: ADP => dADP. dADP + Thioredoxin disulfide + H2O <=> Thioredoxin + ADP (R02017, EC 1.17.4.1). Catalysed by ribonucleoside-diphosphate reductase subunit M1: 114133288, 114152927; ribonucleoside-diphosphate reductase subunit M2: rrm2b (114155613), rrm2 (114159077).
Step 2: dADP <=> dATP. ATP + dADP <=> ADP + dATP (R01137, EC 2.7.4.6). Catalysed by nucleoside-diphosphate kinase: 114150747, nme7, nme6, 114159786, nme3, nme4; adenylate/nucleoside-diphosphate kinase: ak9.
Step 3: New starting compound: GDP => dGDP. dGDP + Thioredoxin disulfide + H2O <=> GDP + Thioredoxin (R02019, EC 1.17.4.1). Catalysed by ribonucleoside-diphosphate reductase subunit M1: 114133288, 114152927; ribonucleoside-diphosphate reductase subunit M2: rrm2b, rrm2.
Step 4: dGDP <=> dGTP. ATP + dGDP <=> ADP + dGTP (R01857, EC 2.7.4.6). Catalysed by nucleoside-diphosphate kinase: 114150747, nme7, nme6, 114159786, nme3, nme4; adenylate/nucleoside-diphosphate kinase: ak9.
Step 5: New starting compound: CDP => dCDP. dCDP + Thioredoxin disulfide + H2O <=> Thioredoxin + CDP (R02024, EC 1.17.4.1). Catalysed by ribonucleoside-diphosphate reductase subunit M1: 114133288, 114152927; ribonucleoside-diphosphate reductase subunit M2: rrm2b, rrm2.
Step 6: dCDP => dCTP. ATP + dCDP <=> ADP + dCTP (R02326, EC 2.7.4.6). Catalysed by nucleoside-diphosphate kinase: 114150747, nme7, nme6, 114159786, nme3, nme4; adenylate/nucleoside-diphosphate kinase: ak9.
Step 7: New starting compound: UDP => dUDP. dUDP + Thioredoxin disulfide + H2O <=> Thioredoxin + UDP (R02018, EC 1.17.4.1). Catalysed by ribonucleoside-diphosphate reductase subunit M1: 114133288, 114152927; ribonucleoside-diphosphate reductase subunit M2: rrm2b, rrm2.
Step 8: dUDP => dUTP. ATP + dUDP <=> ADP + dUTP (R02331, EC 2.7.4.6). Catalysed by nucleoside-diphosphate kinase: 114150747, nme7, nme6, 114159786, nme3, nme4; adenylate/nucleoside-diphosphate kinase: ak9.

Further reactions
D-Ribose 5-phosphate => 5-Phospho-alpha-D-ribose 1-diphosphate. ATP + D-Ribose 5-phosphate <=> AMP + 5-Phospho-alpha-D-ribose 1-diphosphate (R01049, EC 2.7.6.1). Catalysed by ribose-phosphate pyrophosphokinase: prps1b (114138870), 114140474.
1-(5'-Phosphoribosyl)-5-amino-4-imidazolecarboxamide <=> 5-Amino-4-imidazolecarboxyamide. 1-(5'-Phosphoribosyl)-5-amino-4-imidazolecarboxamide + Diphosphate <=> 5-Amino-4-imidazolecarboxyamide + 5-Phospho-alpha-D-ribose 1-diphosphate (R04378, EC 2.4.2.7). Catalysed by adenine phosphoribosyltransferase: aprt (114137812).
Hypoxanthine => IMP. IMP + Diphosphate <=> Hypoxanthine + 5-Phospho-alpha-D-ribose 1-diphosphate (R01132, EC 2.4.2.8). Catalysed by hypoxanthine phosphoribosyltransferase: hprt1l (114135363), hprt1 (114139107).
Adenine <=> Deoxyadenosine. Deoxyadenosine + Orthophosphate <=> Adenine + 2-Deoxy-D-ribose 1-phosphate (R02557, EC 2.4.2.1). Catalysed by purine-nucleoside phosphorylase: pnp6, pnp4a, pnp4b, pnp5b, pnp5a.
Deoxyadenosine => dAMP. ATP + Deoxyadenosine <=> ADP + dAMP (R02089, EC 2.7.1.76). Catalysed by deoxycitidine/deoxyadenosine/deoxyguanosine kinase: dck (114149449), 114152520.
dAMP <=> dADP. ATP + dAMP <=> ADP + dADP (R01547, EC 2.7.4.3). Catalysed by adenylate/nucleoside-diphosphate kinase: ak9.
dAMP <=> Deoxyadenosine. dAMP + H2O <=> Deoxyadenosine + Orthophosphate (R02088, EC 3.1.3.5, 3.1.3.89). Catalysed by 5'-nucleotidase: 114134727, nt5c2a, nt5c2b, nt5c2l1, 114151612, nt5m, nt5c1aa, 114158808; 5'-deoxynucleotidase: hddc2 (114158318); 5'-nucleotidase: nt5e.
Deoxyinosine <=> Hypoxanthine. Deoxyinosine + Orthophosphate <=> Hypoxanthine + 2-Deoxy-D-ribose 1-phosphate (R02748, EC 2.4.2.1). Catalysed by purine-nucleoside phosphorylase: pnp6, pnp4a, pnp4b, pnp5b, pnp5a.
Adenine => 8-Hydroxyadenine. Adenine + NAD+ + H2O <=> 8-Hydroxyadenine + NADH + H+ (R12987, EC 1.17.1.4). Catalysed by xanthine dehydrogenase/oxidase: xdh.
8-Hydroxyadenine => 2,8-Dihydroxyadenine. 8-Hydroxyadenine + NAD+ + H2O <=> 2,8-Dihydroxyadenine + NADH + H+ (R12988, EC 1.17.1.4). Catalysed by xanthine dehydrogenase/oxidase: xdh.
8-Hydroxyadenine => 2,8-Dihydroxyadenine. 8-Hydroxyadenine + H2O + Oxygen <=> 2,8-Dihydroxyadenine + Hydrogen peroxide (R12990, EC 1.17.3.2). Catalysed by xanthine dehydrogenase/oxidase: xdh.
Adenine => 8-Hydroxyadenine. Adenine + H2O + Oxygen <=> 8-Hydroxyadenine + Hydrogen peroxide (R12989, EC 1.17.3.2). Catalysed by xanthine dehydrogenase/oxidase: xdh.
AMP <=> Adenine. AMP + Diphosphate <=> Adenine + 5-Phospho-alpha-D-ribose 1-diphosphate (R00190, EC 2.4.2.7). Catalysed by adenine phosphoribosyltransferase: aprt.
Adenosine <=> Adenine. Adenosine + Orthophosphate <=> Adenine + alpha-D-Ribose 1-phosphate (R01561, EC 2.4.2.1). Catalysed by purine-nucleoside phosphorylase: pnp6, pnp4a, pnp4b, pnp5b, pnp5a; purine-nucleoside/S-methyl-5'-thioadenosine phosphorylase / adenosine deaminase: lacc1.
Xanthine => Xanthosine 5'-phosphate. Xanthosine 5'-phosphate + Diphosphate <=> Xanthine + 5-Phospho-alpha-D-ribose 1-diphosphate (R02142, EC 2.4.2.8). Catalysed by hypoxanthine phosphoribosyltransferase: hprt1l, hprt1.
Xanthosine 5'-phosphate => Xanthosine. Xanthosine 5'-phosphate + H2O <=> Xanthosine + Orthophosphate (R02719, EC 3.1.3.5). Catalysed by 5'-nucleotidase: 114134727, nt5c2a, nt5c2b, nt5c2l1, 114151612, nt5m, nt5c1aa, 114158808; 5'-nucleotidase: nt5e.
Xanthosine <=> Xanthine. Xanthosine + Orthophosphate <=> Xanthine + alpha-D-Ribose 1-phosphate (R02297, EC 2.4.2.1). Catalysed by purine-nucleoside phosphorylase: pnp6, pnp4a, pnp4b, pnp5b, pnp5a.
ADP => AMP. ADP + H2O <=> AMP + Orthophosphate (R00122, EC 3.6.1.5). Catalysed by apyrase: entpd3 (114141799), entpd1 (114151957).
P1,P4-Bis(5'-adenosyl)tetraphosphate => ATP. P1,P4-Bis(5'-adenosyl)tetraphosphate + H2O <=> ATP + AMP (R00184, EC 3.6.1.17). Catalysed by bis(5'-nucleosidyl)-tetraphosphatase: nudt2 (114135263).
ATP => ADP. ATP + H2O <=> ADP + Orthophosphate (R00086, EC 3.6.1.5). Catalysed by apyrase: entpd3, entpd1.
ATP => 3',5'-Cyclic AMP. ATP <=> 3',5'-Cyclic AMP + Diphosphate (R00089, EC 4.6.1.1). Catalysed by adenylate cyclase 1: 114146909, 114151481; adenylate cyclase 2: adcy2a (114141804), adcy2b (114156097); adenylate cyclase 3: adcy3a (114152719), adcy3b (114158405); adenylate cyclase 5: adcy5 (114147875); adenylate cyclase 6: 114140049, 114160600; adenylate cyclase 7: adcy7 (114142861); adenylate cyclase 8: 114140665, adcy8 (114146247), 114158148; adenylate cyclase 9: adcy9a (114144541), adcy9b (114160082).
3',5'-Cyclic AMP => AMP. 3',5'-Cyclic AMP + H2O <=> AMP (R00191, EC 3.1.4.17). Catalysed by cGMP-inhibited 3',5'-cyclic phosphodiesterase B: pde3b (114143385); dual 3',5'-cyclic-AMP and -GMP phosphodiesterase 11: pde11al (114138512), pde11a (114148828); calcium/calmodulin-dependent 3',5'-cyclic nucleotide phosphodiesterase: pde1b (114135675), pde1cb (114146773), pde1a (114147821); cGMP-dependent 3',5'-cyclic phosphodiesterase: pde2a (114161627); cAMP and cAMP-inhibited cGMP 3',5'-cyclic phosphodiesterase 10: pde10a (114137476); cGMP-inhibited 3',5'-cyclic phosphodiesterase A: 114158890, 114161948.
GMP => IMP. IMP + Ammonia + NADP+ <=> GMP + NADPH + H+ (R01134, EC 1.7.1.7). Catalysed by GMP reductase: gmpr (114156533), gmpr2 (114156809).
Guanine => GMP. GMP + Diphosphate <=> Guanine + 5-Phospho-alpha-D-ribose 1-diphosphate (R01229, EC 2.4.2.8). Catalysed by hypoxanthine phosphoribosyltransferase: hprt1l, hprt1.
GDP => GMP. GDP + H2O <=> GMP + Orthophosphate (R00328, EC 3.6.1.5, 3.6.1.6). Catalysed by apyrase: entpd3, entpd1; ectonucleoside triphosphate diphosphohydrolase 5/6: entpd5a (114134105), entpd6 (114138047), entpd5b (114158335); soluble calcium-activated nucleotidase 1: cant1b (114144359), cant1a (114159986); ectonucleoside triphosphate diphosphohydrolase 4: entpd4 (114155002).
dGTP => dGMP. dGTP + H2O <=> dGMP + Diphosphate (R01855, EC 3.6.1.-). Catalysed by XTP/dITP diphosphohydrolase: itpa (114150978).
dGMP <=> Deoxyguanosine. dGMP + H2O <=> Deoxyguanosine + Orthophosphate (R01968, EC 3.1.3.5, 3.1.3.89). Catalysed by 5'-nucleotidase: 114134727, nt5c2a, nt5c2b, nt5c2l1, 114151612, nt5m, nt5c1aa, 114158808; 5'-deoxynucleotidase: hddc2; 5'-nucleotidase: nt5e.
Deoxyguanosine <=> dGMP. ATP + Deoxyguanosine <=> ADP + dGMP (R01967, EC 2.7.1.113). Catalysed by deoxycitidine/deoxyadenosine/deoxyguanosine kinase: dck, 114152520; deoxyguanosine kinase: 114154705.
dGMP <=> dGDP. ATP + dGMP <=> ADP + dGDP (R02090, EC 2.7.4.8). Catalysed by guanylate kinase: guk1a, guk1b.
N6-Succino-2-amino-2'-deoxyadenylate => dZMP. N6-Succino-2-amino-2'-deoxyadenylate <=> dZMP + Fumarate (R12851, EC 4.3.2.2). Catalysed by adenylosuccinate lyase: adsl.
dZMP => dZDP. dZMP + ATP <=> dZDP + ADP (R12852, EC 2.7.4.8). Catalysed by guanylate kinase: guk1a, guk1b.
dZDP => dZTP. dZDP + ATP <=> dZTP + ADP (R12853, EC 2.7.4.6). Catalysed by nucleoside-diphosphate kinase: 114150747, nme7, nme6, 114159786, nme3, nme4.
Deoxyguanosine <=> Guanine. Deoxyguanosine + Orthophosphate <=> Guanine + 2-Deoxy-D-ribose 1-phosphate (R01969, EC 2.4.2.1). Catalysed by purine-nucleoside phosphorylase: pnp6, pnp4a, pnp4b, pnp5b, pnp5a.
GTP => GDP. GTP + H2O <=> GDP + Orthophosphate (R00335, EC 3.6.1.5). Catalysed by apyrase: entpd3, entpd1.
Guanosine 3'-diphosphate 5'-triphosphate <=> Guanosine 3',5'-bis(diphosphate). Guanosine 3'-diphosphate 5'-triphosphate + H2O <=> Guanosine 3',5'-bis(diphosphate) + Orthophosphate (R03409, EC 3.6.1.11). Catalysed by exopolyphosphatase: prune1 (114141899).
Guanosine 3',5'-bis(diphosphate) <=> GDP. Guanosine 3',5'-bis(diphosphate) + H2O <=> GDP + Diphosphate (R00336, EC 3.1.7.2). Catalysed by guanosine-3',5'-bis(diphosphate) 3'-pyrophosphohydrolase: hddc3 (114142805).
GTP => 3',5'-Cyclic GMP. GTP <=> 3',5'-Cyclic GMP + Diphosphate (R00434, EC 4.6.1.1, 4.6.1.2). Catalysed by adenylate cyclase 1: 114146909, 114151481; adenylate cyclase 2: adcy2a, adcy2b; adenylate cyclase 3: adcy3a, adcy3b; adenylate cyclase 5: adcy5; adenylate cyclase 6: 114140049, 114160600; adenylate cyclase 7: adcy7; adenylate cyclase 8: 114140665, adcy8, 114158148; adenylate cyclase 9: adcy9a, adcy9b; guanylate cyclase soluble subunit alpha: gucy1a2 (114133238), gucy1a1 (114145011); guanylate cyclase soluble subunit beta: gucy1b1 (114145012); heat-stable enterotoxin receptor: gucy2cb (114158534), gucy2ca (114159907); guanylate cyclase 2D/E: 114143094; guanylate cyclase 2F: gc2 (114156782), gucy2f (114161919); atrial natriuretic peptide receptor 2: npr2 (114149767), 114157660; guanylate cyclase 2G: gucy2g (114152432).
3',5'-Cyclic GMP => GMP. 3',5'-Cyclic GMP + H2O <=> GMP (R01234, EC 3.1.4.17, 3.1.4.35). Catalysed by rod cGMP-specific 3',5'-cyclic phosphodiesterase subunit alpha: pde6a (114139448); cGMP-inhibited 3',5'-cyclic phosphodiesterase B: pde3b; dual 3',5'-cyclic-AMP and -GMP phosphodiesterase 11: pde11al, pde11a; calcium/calmodulin-dependent 3',5'-cyclic nucleotide phosphodiesterase: pde1b, pde1cb, pde1a; rod cGMP-specific 3',5'-cyclic phosphodiesterase subunit beta: 114149408; cone cGMP-specific 3',5'-cyclic phosphodiesterase subunit alpha': pde6c (114152005); retinal rod rhodopsin-sensitive cGMP 3',5'-cyclic phosphodiesterase subunit delta: pde6d (114151447); retinal rod rhodopsin-sensitive cGMP 3',5'-cyclic phosphodiesterase subunit gamma: 114144037, pde6gb (114151743), 114159924; retinal cone rhodopsin-sensitive cGMP 3',5'-cyclic phosphodiesterase subunit gamma: 114143698, 114143699, pde6hb (114159505); high affinity cGMP-specific 3',5'-cyclic phosphodiesterase 9: 114148071, pde9ac (114161350); cGMP-specific 3',5'-cyclic phosphodiesterase: pde5aa (114144017), pde5ab (114157382); cGMP-dependent 3',5'-cyclic phosphodiesterase: pde2a; cAMP and cAMP-inhibited cGMP 3',5'-cyclic phosphodiesterase 10: pde10a; cGMP-inhibited 3',5'-cyclic phosphodiesterase A: 114158890, 114161948.
GTP => P1,P4-Bis(5'-guanosyl) tetraphosphate. P1,P4-Bis(5'-guanosyl) tetraphosphate + H2O <=> GTP + GMP (R01232, EC 3.6.1.17). Catalysed by bis(5'-nucleosidyl)-tetraphosphatase: nudt2.
ITP => IDP. ITP + H2O <=> IDP + Orthophosphate (R00719, EC 3.6.1.5). Catalysed by apyrase: entpd3, entpd1.
IDP <=> ITP. ATP + IDP <=> ADP + ITP (R00722, EC 2.7.4.6). Catalysed by nucleoside-diphosphate kinase: 114150747, nme7, nme6, 114159786, nme3, nme4; adenylate/nucleoside-diphosphate kinase: ak9.
ITP => IMP. ITP + H2O <=> IMP + Diphosphate (R00720, EC 3.6.1.66). Catalysed by XTP/dITP diphosphohydrolase: itpa.
IDP => IMP. IDP + H2O <=> IMP + Orthophosphate (R00961, EC 3.6.1.5, 3.6.1.6, 3.6.1.64). Catalysed by apyrase: entpd3, entpd1; ectonucleoside triphosphate diphosphohydrolase 5/6: entpd5a, entpd6, entpd5b; soluble calcium-activated nucleotidase 1: cant1b, cant1a; ectonucleoside triphosphate diphosphohydrolase 4: entpd4; U8 snoRNA-decapping enzyme: 114148208.
ADP-ribose => D-Ribose 5-phosphate. ADP-ribose + H2O <=> AMP + D-Ribose 5-phosphate (R01054, EC 3.6.1.13, 3.6.1.53). Catalysed by manganese-dependent ADP-ribose/CDP-alcohol diphosphatase: adprm (114151735); ADP-ribose diphosphatase / 8-oxo-dGDP phosphatase / ADP-D-ribose pyrophosphorylase: nudt5 (114161063); ADP-ribose diphosphatase: nudt9 (114160042).
alpha-D-Ribose 1-phosphate <=> D-Ribose 5-phosphate (R01057, EC 5.4.2.2, 5.4.2.7). Catalysed by phosphoglucomutase: 114146832, pgm1 (114150899); phosphoglucomutase / phosphopentomutase: pgm2 (114145627).
P1,P4-Bis(5'-xanthosyl) tetraphosphate => XTP. P1,P4-Bis(5'-xanthosyl) tetraphosphate + H2O <=> XTP + Xanthosine 5'-phosphate (R02805, EC 3.6.1.17). Catalysed by bis(5'-nucleosidyl)-tetraphosphatase: nudt2.
XTP => Xanthosine 5'-phosphate. XTP + H2O <=> Xanthosine 5'-phosphate + Diphosphate (R02720, EC 3.6.1.66). Catalysed by XTP/dITP diphosphohydrolase: itpa.
dIDP <=> dITP. ATP + dIDP <=> ADP + dITP (R03530, EC 2.7.4.6). Catalysed by nucleoside-diphosphate kinase: 114150747, nme7, nme6, 114159786, nme3, nme4; adenylate/nucleoside-diphosphate kinase: ak9.
dITP => 2'-Deoxyinosine 5'-phosphate. dITP + H2O <=> 2'-Deoxyinosine 5'-phosphate + Diphosphate (R03531, EC 3.6.1.66). Catalysed by XTP/dITP diphosphohydrolase: itpa.
dIDP => 2'-Deoxyinosine 5'-phosphate. dIDP + H2O <=> 2'-Deoxyinosine 5'-phosphate + Orthophosphate (R10235, EC 3.6.1.64). Catalysed by U8 snoRNA-decapping enzyme: 114148208.

Modules complete in this genome
De novo purine biosynthesis, PRPP + glutamine => IMP (M00048)
Adenine ribonucleotide biosynthesis, IMP => ADP,ATP (M00049)
Guanine ribonucleotide biosynthesis, IMP => GDP,GTP (M00050)
Deoxyribonucleotide biosynthesis, ADP/GDP/CDP/UDP => dATP/dGTP/dCTP/dUTP (M00053)
PRPP biosynthesis, ribose-5P => PRPP (M00005)
Purine degradation, xanthine => urea (M00546)
Guanine ribonucleotide degradation, GMP => Urate (M00959)
Adenine ribonucleotide degradation, AMP => Urate (M00958)
